Organism: Buchnera aphidicola (Schlechtendalia chinensis). Proteins placed by automatic annotation (unreviewed entries).

Member: UDP-N-acetylglucosamine diphosphorylase (EC 2.7.7.23); glucosamine-1-phosphate N-acetyltransferase (EC 2.3.1.157). Genes: glmU (XW81_00135, A0A172WD13)
  N-acetyl-alpha-D-glucosamine 1-phosphate + UTP + H(+) = UDP-N-acetyl-alpha-D-glucosamine + diphosphate [RHEA:13509]
  alpha-D-glucosamine 1-phosphate + acetyl-CoA = N-acetyl-alpha-D-glucosamine 1-phosphate + CoA + H(+) [RHEA:13725]

Pathway: LPS lipid A biosynthesis (bacterial outer membrane biogenesis) in Buchnera aphidicola (Schlechtendalia chinensis).
